Organism: Vanilla planifolia
Source: MapMan bin assignment (PLAZA 5.0)

Genes assigned to this bin (2):
- HPP92_028287
- HPP92_019276

MapMan bin: Coenzyme metabolism > chlorophyll metabolism > chlorophyll catabolism > PAO-phyllobilin pathway > red chlorophyll catabolite reductase (RCCR)
Identifier: 7.13.2.5.4
Parent bin: Coenzyme metabolism > chlorophyll metabolism > chlorophyll catabolism > PAO-phyllobilin pathway
